# Thyroid hormone synthesis - Eptesicus fuscus (big brown bat)
KEGG pathway efus04918
Organism: Eptesicus fuscus (big brown bat) (Eukaryotes > Animals > Mammals > Chiroptera)
Genes are placed on KEGG's reference pathway by orthology. The organism may not use every step.
Class: Organismal Systems > Endocrine system

Thyroid hormones triiodothyronine (T3) and thyroxine (T4) are essential for normal development, growth and metabolic homeostasis in all vertebrates, and synthesized in the thyroid gland. The functional unit of the thyroid gland is the follicle, delimited by a monolayer of thyrocytes. Polarized thyrocytes surround the follicular lumen; with their basal and apical surfaces facing the bloodstream and the lumen, respectively. To synthesize thyroid hormones, thyrocytes take up iodide at their basal side and concentrate it into the lumen. They also secrete in this lumen the specialized protein thyroglobulin (TG) which serves as a store for the hormones. In the follicular lumen oxidation of iodine, iodination of tyrosines (MIT, 3-monoiodotyrosine; DIT, 3,5-diiodotyrosine) and coupling of iodotyrosines takes place on tyrosine residues in TG, resulting in T3 and T4 synthesis. Iodinated TG is resorbed through the apical membrane and degraded to form T3/T4 in lysosomes; the T3/T4 is then secreted through the basal membrane.

Interactions and regulation (reference wiring, genes placed by orthology)
TSHB/CGA activates 129148939 [TSHR].
129148939 [TSHR] activates GNAS/103285922 [GNAS] and 129147180 [GNAQ].
129147180 [GNAQ] activates PLCB1 group (PLCB1, PLCB4, PLCB2, PLCB3).
PLCB1 group activates Diacylglycerol and D-myo-Inositol 1,4,5-trisphosphate.
D-myo-Inositol 1,4,5-trisphosphate activates ITPR1/ITPR2/ITPR3.
Diacylglycerol activates PRKCA/PRKCB/PRKCG.
PRKCA/PRKCB/PRKCG activates PAX8 and CREB1 group (CREB1, ATF2, ATF4, CREB3, CREB3L1, CREB3L2, CREB3L3, CREB3L4, CREB5, ATF6B).
CREB1 group induces expression of TG.
PAX8 induces expression of TG.
GNAS/103285922 [GNAS] activates ADCY1 group (ADCY1, ADCY2, ADCY3, ADCY4, ADCY5, ADCY6, ADCY7, ADCY8, ADCY9).
ADCY1 group activates 3',5'-Cyclic AMP.
3',5'-Cyclic AMP activates PRKACB/PRKACA.
PRKACB/PRKACA activates PAX8 and CREB1 group.
ASGR1/129147340 [ASGR2] binds TG.
DUOXA2 activates DUOX2/DUOX1.
3-Iodo-L-tyrosine binds TG.
3,5-Diiodo-L-tyrosine binds TG.
Triiodothyronine binds TG.
Thyroxine binds TG.
LRP2 binds TG.

Genes
GSR (103290348): glutathione reductase, mitochondrial [K00383; EC 1.8.1.7]
TPO (103283185): thyroid peroxidase [K00431; EC 1.11.1.8]
GPX2 (103283655): glutathione peroxidase 2 [K00432; EC 1.11.1.9]
GPX7 (103284017): glutathione peroxidase 7 [K00432; EC 1.11.1.9]
GPX3 (103295760): glutathione peroxidase 3 [K00432; EC 1.11.1.9]
GPX1 (103298872): glutathione peroxidase 1 [K00432; EC 1.11.1.9]
GPX8 (103303101): probable glutathione peroxidase 8 [K00432; EC 1.11.1.9]
103304533: epididymal secretory glutathione peroxidase-like isoform X1 [K00432; EC 1.11.1.9]
FXYD2 (103293823): sodium/potassium-transporting ATPase subunit gamma isoform X2 [K01538]
ATP1A1 (103291225): sodium/potassium-transporting ATPase subunit alpha-1 [K01539; EC 7.2.2.13]
103297531: sodium/potassium-transporting ATPase subunit alpha-2 [K01539; EC 7.2.2.13]
ATP1A4 (103297573): sodium/potassium-transporting ATPase subunit alpha-4 [K01539; EC 7.2.2.13]
ATP1B3 (103296000): sodium/potassium-transporting ATPase subunit beta-3 isoform X1 [K01540]
ATP1B1 (103296573): sodium/potassium-transporting ATPase subunit beta-1 [K01540]
ATP1B2 (103296898): sodium/potassium-transporting ATPase subunit beta-2 [K01540]
ATP1B4 (103299284): protein ATP1B4 isoform X1 [K01540]
PRKCA (103293119): protein kinase C alpha type isoform X1 [K02677; EC 2.7.11.13]
129148939: thyrotropin receptor-like [K04249]
PRKACB (103284158): cAMP-dependent protein kinase catalytic subunit beta [K04345; EC 2.7.11.11]
PRKACA (103300989): cAMP-dependent protein kinase catalytic subunit alpha isoform X2 [K04345; EC 2.7.11.11]
ATF4 (103288848): cyclic AMP-dependent transcription factor ATF-4 [K04374]
ATF2 (103283488): cyclic AMP-dependent transcription factor ATF-2 [K04450]
GNAS (103285782): guanine nucleotide-binding protein G(s) subunit alpha isoform X4 [K04632]
103285922: neuroendocrine secretory protein 55-like [K04632]
129147180: guanine nucleotide-binding protein G(q) subunit alpha [K04634]
ITPR1 (103300420): inositol 1,4,5-trisphosphate receptor type 1 [K04958]
ITPR2 (103285158): inositol 1,4,5-trisphosphate receptor type 2 [K04959]
ITPR3 (103303043): inositol 1,4,5-trisphosphate receptor type 3 [K04960]
TSHB (103291216): thyrotropin subunit beta [K05251]
PLCB1 (103285666): 1-phosphatidylinositol 4,5-bisphosphate phosphodiesterase beta-1 [K05858; EC 3.1.4.11]
PLCB4 (103285667): 1-phosphatidylinositol 4,5-bisphosphate phosphodiesterase beta-4 [K05858; EC 3.1.4.11]
PLCB2 (103287505): LOW QUALITY PROTEIN: 1-phosphatidylinositol 4,5-bisphosphate phosphodiesterase beta-2 [K05858; EC 3.1.4.11]
PLCB3 (103302044): 1-phosphatidylinositol 4,5-bisphosphate phosphodiesterase beta-3 [K05858; EC 3.1.4.11]
CREB1 (103289363): cyclic AMP-responsive element-binding protein 1 isoform X1 [K05870]
LRP2 (103283497): low-density lipoprotein receptor-related protein 2 [K06233]
ADCY1 (103303616): adenylate cyclase type 1 [K08041; EC 4.6.1.1]
ADCY2 (103305103): adenylate cyclase type 2 [K08042; EC 4.6.1.1]
ADCY3 (103305553): adenylate cyclase type 3 [K08043; EC 4.6.1.1]
ADCY4 (103301470): adenylate cyclase type 4 [K08044; EC 4.6.1.1]
ADCY5 (103298761): adenylate cyclase type 5 [K08045; EC 4.6.1.1]
ADCY6 (103285248): adenylate cyclase type 6 isoform X1 [K08046; EC 4.6.1.1]
ADCY7 (103295862): adenylate cyclase type 7 [K08047; EC 4.6.1.1]
ADCY8 (103302409): adenylate cyclase type 8 [K08048; EC 4.6.1.1]
ADCY9 (103286155): adenylate cyclase type 9 isoform X1 [K08049; EC 4.6.1.1]
CANX (103301666): calnexin [K08054]
CGA (103290527): glycoprotein hormones alpha chain [K08522]
CREB5 (103291632): cyclic AMP-responsive element-binding protein 5 [K09047]
CREB3 (103286442): cyclic AMP-responsive element-binding protein 3 isoform X1 [K09048]
CREB3L1 (103290849): cyclic AMP-responsive element-binding protein 3-like protein 1 [K09048]
CREB3L2 (103294106): cyclic AMP-responsive element-binding protein 3-like protein 2 [K09048]
CREB3L3 (103294228): cyclic AMP-responsive element-binding protein 3-like protein 3 [K09048]
CREB3L4 (103298930): cyclic AMP-responsive element-binding protein 3-like protein 4 [K09048]
ATF6B (103300452): cyclic AMP-dependent transcription factor ATF-6 beta [K09049]
PAX8 (103303244): paired box protein 8 [K09293]
NKX2-1 (103294071): homeobox protein Nkx-2.1 [K09342]
FOXE1 (103286405): forkhead box protein E [K09398]
FOXE3 (129150206): forkhead box protein E [K09398]
HSP90B1 (103288948): endoplasmin isoform X1 [K09487]
HSPA5 (103298516): endoplasmic reticulum chaperone BiP [K09490; EC 5.6.1.10]
PDIA4 (103297249): protein disulfide-isomerase A4 [K09582; EC 5.3.4.1]
ASGR1 (103296980): asialoglycoprotein receptor 1 [K10063]
129147340: asialoglycoprotein receptor 2 [K10064]
TG (103299765): thyroglobulin [K10809]
DUOX2 (103287540): dual oxidase 2 isoform X1 [K13411; EC 1.6.3.1, 1.11.1.-]
DUOX1 (103287541): dual oxidase 1 [K13411; EC 1.6.3.1, 1.11.1.-]
SLC5A5 (103299556): solute carrier family 5 (sodium/iodide cotransporter), member 5 [K14385]
SLC26A4 (103293710): solute carrier family 26 (sodium-independent chloride/iodide transporter), member 4 [K14702]
IYD (103301591): iodotyrosine deiodinase 1 isoform X1 [K17231; EC 1.21.1.1]
DUOXA2 (103287387): dual oxidase maturation factor 2 [K17232]
PRKCB (103296210): protein kinase C beta type isoform X1 [K19662; EC 2.7.11.13]
PRKCG (103303678): protein kinase C gamma type [K19663; EC 2.7.11.13]
TTR (103292150): transthyretin [K20731]
SERPINA7 (103300435): thyroxine-binding globulin [K20734]
